L-serine biosynthesis in Candidatus Accumulibacter aalborgensis

Class: Amino-acid biosynthesis. Proteins placed by automatic annotation (unreviewed entries).

Sub-pathway: L-serine from 3-phospho-D-glycerate
Step 1 of 3: phosphoglycerate dehydrogenase (EC 1.1.1.95); 2-oxoglutarate reductase (EC 1.1.1.399). Genes: ACCAA_310007 (A0A1A8XNL1)
  (2R)-3-phosphoglycerate + NAD(+) = 3-phosphooxypyruvate + NADH + H(+) [RHEA:12641]
  (R)-2-hydroxyglutarate + NAD(+) = 2-oxoglutarate + NADH + H(+) [RHEA:49612]
Step 2 of 3: phosphoserine transaminase (EC 2.6.1.52). Genes: serC (ACCAA_310008, A0A1A8XP68)
  O-phospho-L-serine + 2-oxoglutarate = 3-phosphooxypyruvate + L-glutamate [RHEA:14329]
